Organism: Zea mays
Source: MapMan bin assignment (PLAZA 5.0)

Genes assigned to this bin (1):
- LOC100381522 (uncharacterized LOC100381522)

MapMan bin: Carbohydrate metabolism > starch metabolism > degradation > hydrolysis and phosphorolysis > plastidial glucanotransferase (DPE1)
Identifier: 3.2.3.3.3
Parent bin: Carbohydrate metabolism > starch metabolism > degradation > hydrolysis and phosphorolysis
